Ubiquinone biosynthesis in Denitrificimonas caeni CE14

Genome GCF_027498055.1 (Gammaproteobacteria); 8 of 9 orthologous groups present.

- UbiC, Chorismate lyase (COG3161; EC 4.1.3.40): O6P33_RS01570 (WP_269818504.1, 185 aa)
  chorismate = 4-hydroxybenzoate + pyruvate
- UbiA, 4-hydroxybenzoate polyprenyltransferase (COG0382; EC 2.5.1.39): O6P33_RS01575 (WP_269818505.1, 298 aa)
  an all-trans-polyprenyl diphosphate + 4-hydroxybenzoate = a 4-hydroxy-3-(all-trans-polyprenyl)benzoate + diphosphate
- UbiD, 3-polyprenyl-4-hydroxybenzoate decarboxylase catalytic subunit (COG0043; EC 4.1.1.98): O6P33_RS01860 (WP_269818559.1, 488 aa)
  a 4-hydroxy-3-(all-trans-polyprenyl)benzoate + H(+) = a 2-(all-trans-polyprenyl)phenol + CO2
- UbiX, 3-polyprenyl-4-hydroxybenzoate decarboxylase partner subunit (COG0163; EC 2.5.1.129): O6P33_RS03455 (WP_269818854.1, 210 aa)
  dimethylallyl phosphate + FMNH2 = prenylated FMNH2 + phosphate
- UbiH, 2-polyprenyl-6-methoxyphenol hydroxylase (COG0654; EC 1.14.13.240): O6P33_RS02575 (WP_269818688.1, 405 aa), O6P33_RS02585 (WP_269818690.1, 398 aa), O6P33_RS04460 (WP_269819035.1, 378 aa), O6P33_RS05725 (WP_269819471.1, 491 aa)
  a 2-(all-trans-polyprenyl)phenol + NADPH + O2 + H(+) = a 3-(all-trans-polyprenyl)benzene-1,2-diol + NADP(+) + H2O
- AarF, Probable protein kinase of UbiI (COG0661): O6P33_RS00555 (WP_269818322.1, 525 aa)
- UbiG, 2-polyprenyl-6-hydroxyphenol methylase (COG2227; EC 2.1.1.222): O6P33_RS00300 (WP_269818271.1, 254 aa), O6P33_RS08330 (WP_269817325.1, 192 aa), O6P33_RS08690 (WP_269817394.1, 232 aa)
  a 3-(all-trans-polyprenyl)benzene-1,2-diol + S-adenosyl-L-methionine = a 2-methoxy-6-(all-trans-polyprenyl)phenol + S-adenosyl-L-homocysteine + H(+)
- COQ7, Demethoxyubiquinone hydroxylase (COG2941; EC 1.14.99.60): O6P33_RS03860 (WP_269818931.1, 215 aa)
  a 5-methoxy-2-methyl-3-(all-trans-polyprenyl)benzene-1,4-diol + AH2 + O2 = a 3-demethylubiquinol + A + H2O
Not found in this genome: COQ4 (COG5031)
